RNA biosynthesis > RNA polymerase II-dependent transcription > transcription co-activation > MEDIATOR complex > middle module > component MED31
Davidia involucrata, MapMan bin assignment (PLAZA 5.0)

Identifier: 15.3.4.4.2.6
Parent bin: RNA biosynthesis > RNA polymerase II-dependent transcription > transcription co-activation > MEDIATOR complex > middle module

Genes assigned to this bin (4):
Dinv07271, Dinv21889, Dinv34527, Dinv34531
